External stimuli response > pathogen > effector-triggered immunity (ETI) network > TNL-mediated effector-triggered immunity
Malus domestica, MapMan bin assignment (PLAZA 5.0)

Identifier: 26.9.2.1
Parent bin: External stimuli response > pathogen > effector-triggered immunity (ETI) network
Child terms with annotated genes: External stimuli response > pathogen > effector-triggered immunity (ETI) network > TNL-mediated effector-triggered immunity > effector receptor (NLR) (165); External stimuli response > pathogen > effector-triggered immunity (ETI) network > TNL-mediated effector-triggered immunity > regulatory protein (ADR) (3); External stimuli response > pathogen > effector-triggered immunity (ETI) network > TNL-mediated effector-triggered immunity > regulatory protein (NRG) (19)

External stimuli response > pathogen > effector-triggered immunity (ETI) network > TNL-mediated effector-triggered immunity > effector receptor (NLR) (165):
MD02G1098100, MD05G1152200, MD05G1315600, MD09G1186800, MD17G1275900, MD10G1038700, MD00G1027000, MD04G1036400, MD04G1011700, MD17G1023900, MD15G1377400, MD02G1028400, MD02G1109700, MD05G1125400, MD05G1126000, MD02G1264800, MD17G1274900, MD07G1102200, MD02G1052800, MD08G1019900, MD10G1021000, MD09G1039600, MD10G1040800, MD04G1036000, MD02G1042000,
MD00G1020700, MD08G1176000, MD07G1079200, MD02G1045300, MD02G1115500, MD12G1125200, MD10G1035000, MD10G1006900, MD02G1306700, MD02G1053600, MD12G1193200, MD05G1150200, MD08G1175900, MD10G1137700, MD02G1044300, MD15G1103600, MD05G1131900, MD10G1007300, MD07G1242100, MD10G1006400, MD02G1056000, MD05G1138500, MD05G1018900, MD04G1200400, MD00G1126000,
MD01G1191000, MD10G1136600, MD05G1028800, MD07G1260000, MD05G1146600, MD05G1145200, MD15G1432500, MD10G1015300, MD02G1101800, MD05G1316000, MD02G1111800, MD15G1376300, MD10G1232400, MD02G1278900, MD05G1317200, MD00G1028200, MD15G1432600, MD10G1135300, MD02G1053100, MD10G1018900, MD10G1006800, MD16G1082200, MD10G1072400, MD10G1039200, MD17G1024100,
MD02G1307200, MD05G1147600, MD08G1018200, MD16G1082600, MD05G1022800, MD00G1026000, MD16G1082700, MD07G1102800, MD02G1063800, MD05G1100200, MD00G1011700, MD05G1140000, MD05G1007000, MD10G1140900, MD10G1135800, MD05G1140200, MD04G1035600, MD17G1192900, MD12G1074900, MD02G1063200, MD14G1049300, MD09G1024200, MD16G1140700, MD10G1020900, MD01G1191400,
MD15G1104000, MD15G1432700, MD02G1115400, MD12G1010100, MD02G1115300, MD01G1190900, MD10G1039800, MD12G1248800, MD15G1103700, MD02G1115200, MD05G1022400, MD02G1302100, MD01G1188900, MD02G1306900, MD15G1377300, MD10G1034400, MD02G1041300, MD08G1019300, MD05G1151200, MD17G1274200, MD17G1025900, MD07G1015200, MD17G1024700, MD02G1306600, MD07G1101400,
MD17G1275400, MD05G1148300, MD15G1179600, MD05G1137900, MD17G1277700, MD02G1050400, MD02G1041700, MD01G1189500, MD16G1068300, MD05G1137400, MD10G1019200, MD02G1099000, MD02G1109200, MD15G1432400, MD07G1238100, MD10G1039000, MD07G1244700, MD07G1112300, MD07G1079300, MD07G1073500, MD05G1020000, MD08G1020700, MD02G1031900, MD02G1100900, MD17G1276600,
MD02G1097800, MD07G1102600, MD02G1038400, MD17G1072500, MD15G1375100, MD07G1261600, MD01G1189200, MD02G1026100, MD02G1260400, MD10G1018500, MD08G1019000, MD08G1203600, MD15G1374900, MD10G1136100, MD05G1006800

External stimuli response > pathogen > effector-triggered immunity (ETI) network > TNL-mediated effector-triggered immunity > regulatory protein (ADR) (3):
MD08G1042400, MD08G1042500, MD08G1041800

External stimuli response > pathogen > effector-triggered immunity (ETI) network > TNL-mediated effector-triggered immunity > regulatory protein (NRG) (19):
MD02G1165300, MD02G1164700, MD02G1164300, MD15G1277400, MD15G1278600, MD08G1084900, MD00G1053700, MD02G1164800, MD15G1278100, MD15G1278400, MD02G1165500, MD15G1263200, MD15G1277200, MD15G1278000, MD15G1277700, MD02G1166100, MD02G1165400, MD02G1165600, MD02G1166300
